Amino acid metabolism > degradation > threonine > threonine dehydratase
Tarenaya hassleriana, MapMan bin assignment (PLAZA 5.0)

Identifier: 4.2.5.2
Parent bin: Amino acid metabolism > degradation > threonine

Genes assigned to this bin (2):
- THA.LOC104823221
- THA.LOC104816384
